676725834 targets
Sisymbrium irio, PlantRegMap

Method: promoter motif matches that lie in conserved elements or pass the FunTFBS conservation filter

Targets with a functional binding site (FunTFBS) (30):
676789308, 676741372, 676783810, 676729486, 676783812, 676712732, 676718014, 676778536, 676760522, 676727430, 676713198, 676739232, 676737162, 676724234, 676732780, 676731394, 676711146, 676731096, 676733144, 676760566, 676717882, 676731396, 676758730, 676775196, 676708018,
676724614, 676749576, 676710358, 676762452, 676759792

Targets with a motif in a conserved element (206):
676718008, 676752082, 676766198, 676737060, 676782112, 676752150, 676718632, 676744166, 676734932, 676776070, 676731214, 676776706, 676753682, 676732494, 676776720, 676732330, 676732684, 676751428, 676761226, 676725570, 676749868, 676742450, 676788882, 676709306, 676721700,
676781422, 676725454, 676728270, 676749924, 676780034, 676753672, 676713194, 676742316, 676766360, 676754816, 676712674, 676785672, 676709318, 676708804, 676760014, 676784688, 676725994, 676784498, 676768946, 676726968, 676750034, 676750316, 676774856, 676720878, 676786136,
676738420, 676757432, 676747048, 676723660, 676762526, 676708386, 676754994, 676789260, 676794146, 676732520, 676756728, 676711026, 676757406, 676721634, 676727594, 676728538, 676741330, 676732350, 676783006, 676722142, 676770890, 676718272, 676788838, 676713228, 676766220,
676732572, 676785420, 676753618, 676743934, 676756684, 676743944, 676720712, 676733712, 676722782, 676778852, 676723096, 676709304, 676737948, 676709314, 676743042, 676738496, 676769008, 676743160, 676739402, 676727100, 676749378, 676777984, 676713978, 676742320, 676726390,
676754234, 676770578, 676736710, 676783154, 676753328, 676749808, 676726652, 676781026, 676788060, 676763758, 676735682, 676794160, 676727834, 676745984, 676737744, 676782030, 676737720, 676729176, 676754026, 676785972, 676791026, 676788620, 676724688, 676795030, 676734556,
676749340, 676727520, 676789088, 676766424, 676789294, 676718034, 676760004, 676780668, 676732606, 676784594, 676709312, 676718630, 676729098, 676780342, 676729640, 676741352, 676764368, 676752904, 676718004, 676755584, 676789344, 676720476, 676758902, 676749696, 676774824,
676786878, 676734880, 676753634, 676730650, 676781722, 676755000, 676776034, 676776130, 676722058, 676710710, 676735818, 676716648, 676729620, 676766010, 676734558, 676737746, 676769318, 676725734, 676735846, 676759682, 676786184, 676773960, 676789546, 676725372, 676751500,
676714360, 676747302, 676772746, 676786830, 676757288, 676710858, 676775212, 676713290, 676752782, 676788020, 676777124, 676776146, 676735600, 676735720, 676714356, 676766462, 676716508, 676743384, 676751292, 676779192, 676776566, 676751908, 676758502, 676752284, 676791306,
676742826, 676734678, 676737974, 676720966, 676728308, 676718960
